MapMan bin: Solute transport > primary active transport > V-type ATPase complex
Species: Arabidopsis thaliana
Database: MapMan bin assignment (MapMan store resource 532)
Identifier: 24.1.1
Parent bin: Solute transport > primary active transport
Child terms with annotated genes: Solute transport > primary active transport > V-type ATPase complex > membrane V0 subcomplex (14); Solute transport > primary active transport > V-type ATPase complex > peripheral V1 subcomplex (14); Solute transport > primary active transport > V-type ATPase complex > assembly factor (VMA21) (2)

Solute transport > primary active transport > V-type ATPase complex > membrane V0 subcomplex (14):
AVA-P4, AT4G26710, AT2G25610, AT5G55290, VHA-C3, VHA-A1, AT4G32530, AT3G28715, AVA-P2, AT3G28710, AT2G16510, AVA-P1, VHA-A3, VHA-A2

Solute transport > primary active transport > V-type ATPase complex > peripheral V1 subcomplex (14):
VATG3, AT4G02620, VAB2, VAB3, VAB1, VHA-A, VAG2, VMA10, VHA-E3, TUF, AT3G58730, DET3, AT3G42050, VHA-E2

Solute transport > primary active transport > V-type ATPase complex > assembly factor (VMA21) (2):
- AT1G05780 (Vacuolar ATPase assembly integral membrane protein VMA21-like domain-containing protein)
- AT2G31710 (Vacuolar ATPase assembly integral membrane protein VMA21-like domain-containing protein)
